# Protein homeostasis > proteolysis > serine-type peptidase activities > S8-class protease (subtilisin) families > protease (SBT2)

Organism: Trochodendron aralioides
Source: MapMan bin assignment (PLAZA 5.0)

Genes assigned to this bin (5):
TAR374G0571, TAR625G1379, TAR627G0218, TAR627G0649, TAR636G1738

Identifier: 19.4.2.1.2
Parent bin: Protein homeostasis > proteolysis > serine-type peptidase activities > S8-class protease (subtilisin) families
